MapMan bin: Protein homeostasis > ubiquitin-proteasome system > N-degron pathways > Pro/N-degron pathway > GID ubiquitination complex > ubiquitin-conjugating component GID3
Species: Physcomitrium patens
Database: MapMan bin assignment (MapMan store resource 542)
Identifier: 19.2.1.3.1.3
Parent bin: Protein homeostasis > ubiquitin-proteasome system > N-degron pathways > Pro/N-degron pathway > GID ubiquitination complex

Genes assigned to this bin (2):
- pp3c3_13250v3.1
- pp3c13_22880v3.1
